Organism: Arachis hypogaea

Inferred computationally, by protein orthology, from the curated rice pathway; names of forms and residue numbers follow that pathway's proteins.

Steps in order:

1. Binding of RFC
Equation: RNA primer:origin duplex:DNA primer + RFC heteropentamer -> RFC heteropentamer:RNA primer:DNA primer:origin duplex
Location: nucleoplasm
Where:
  RNA primer:origin duplex:DNA primer = complex of DNA primer, RNA primer:origin duplex:DNA polymerase alpha:primase complex
  RNA primer:origin duplex:DNA polymerase alpha:primase complex = complex of RNA primer, origin of replication, DNA polymerase alpha:primase
  DNA polymerase alpha:primase = complex of Homologues of POLA1, Homologues of POLA2, Homologues of POLA3, Ghost homologue of POLA4
  Homologues of POLA1 = any of arahy.Tifrunner.gnm2.ann2.Ah05g074800, arahy.Tifrunner.gnm2.ann2.Ah05g074400, LOC112748623
  Homologues of POLA2 = any of LOC112782750, LOC112715054
  Homologues of POLA3 = any of LOC112734873, LOC112792610
  RFC heteropentamer = complex of LOC112789564, Homologues of RFC2, Homologues of RFC3, Homologues of RFC4, Homologues of RFC5
  Homologues of RFC2 = any of LOC112716013, LOC112706036, LOC112766116
  Homologues of RFC3 = any of LOC112765099, LOC112706056
  Homologues of RFC4 = any of LOC112722282, LOC112805321
  Homologues of RFC5 = any of arahy.Tifrunner.gnm2.ann2.Ah0g064400, LOC112784022, LOC112716817
  RFC heteropentamer:RNA primer:DNA primer:origin duplex = complex of RFC heteropentamer, RNA primer:origin duplex:DNA primer
Follows, from another pathway: Synthesis of 20 nucelotide primer at origin
Leads to: step 2

2. Formation of sliding clamp
Equation: RFC heteropentamer:RNA primer:DNA primer:origin duplex + PCNA homotrimer + ATP -> ADP + RFC heteropentamer:RNA primer:DNA primer:origin duplex:PCNA homotrimer
Location: nucleoplasm
Where:
  PCNA homotrimer = complex of 3 Homologues of PCNA
  Homologues of PCNA = any of LOC112720054, arahy.Tifrunner.gnm2.ann2.Ah14g249100, arahy.Tifrunner.gnm2.ann2.Ah06g110200, arahy.Tifrunner.gnm2.ann2.Ah16g050200, LOC112791802, arahy.Tifrunner.gnm2.ann2.Ah18g304000
  RFC heteropentamer:RNA primer:DNA primer:origin duplex:PCNA homotrimer = complex of RFC heteropentamer, RNA primer:origin duplex:DNA primer, PCNA homotrimer
Leads to: step 3

3. Dissociation of RFC after sliding clamp formation
Equation: RFC heteropentamer:RNA primer:DNA primer:origin duplex:PCNA homotrimer -> RFC heteropentamer + RNA primer:DNA primer:origin duplex:PCNA homotrimer
Location: nucleoplasm
Where:
  RNA primer:DNA primer:origin duplex:PCNA homotrimer = complex of RNA primer:origin duplex:DNA primer, PCNA homotrimer
Leads to: step 4

4. Formation of Processive complex
Equation: RNA primer:DNA primer:origin duplex:PCNA homotrimer + DNA polymerase delta tetramer -> Processive complex
Location: nucleoplasm
Where:
  DNA polymerase delta tetramer = complex of Homologues of POLD1, Homologues of POLD2, Homologues of POLD3, Homologues of POLD4
  Homologues of POLD1 = any of arahy.Tifrunner.gnm2.ann2.Ah18g443800, arahy.Tifrunner.gnm2.ann2.Ah08g327200
  Homologues of POLD2 = any of LOC112696115, LOC112758213
  Homologues of POLD3 = any of LOC112771064, LOC112703587
  Homologues of POLD4 = any of arahy.Tifrunner.gnm2.ann2.Ah13g597000, LOC112734538
  Processive complex = complex of DNA polymerase delta tetramer, RNA primer:DNA primer:origin duplex:PCNA homotrimer
Leads on, in another pathway, to: Formation of Okazaki fragments

Genes (32): LOC112696115, LOC112703587, LOC112706036, LOC112706056, LOC112715054, LOC112716013, LOC112716817, LOC112720054, LOC112722282, LOC112734538, LOC112734873, LOC112748623, LOC112758213, LOC112765099, LOC112766116, LOC112771064, LOC112782750, LOC112784022, LOC112789564, LOC112791802, LOC112792610, LOC112805321, arahy.Tifrunner.gnm2.ann2.Ah05g074400, arahy.Tifrunner.gnm2.ann2.Ah05g074800, arahy.Tifrunner.gnm2.ann2.Ah06g110200, arahy.Tifrunner.gnm2.ann2.Ah08g327200, arahy.Tifrunner.gnm2.ann2.Ah0g064400, arahy.Tifrunner.gnm2.ann2.Ah13g597000, arahy.Tifrunner.gnm2.ann2.Ah14g249100, arahy.Tifrunner.gnm2.ann2.Ah16g050200, arahy.Tifrunner.gnm2.ann2.Ah18g304000, arahy.Tifrunner.gnm2.ann2.Ah18g443800

Pathway: Leading strand synthesis
Plant Reactome R-AHY-9675815

Parent pathway: DNA strand Elongation